Organism: Gottfriedia solisilvae. Proteins placed by automatic annotation (unreviewed entries).

Sub-pathway: L-histidine from 5-phospho-alpha-D-ribose 1-diphosphate
Step 1 of 9: ATP phosphoribosyltransferase (EC 2.4.2.17). Genes: hisG (GCM10007380_20920, A0A8J3AJP0)
  1-(5-phospho-beta-D-ribosyl)-ATP + diphosphate = 5-phospho-alpha-D-ribose 1-diphosphate + ATP [RHEA:18473]
Step 3 of 9: phosphoribosyl-AMP cyclohydrolase (EC 3.5.4.19); phosphoribosyl-ATP diphosphatase (EC 3.6.1.31). Genes: hisI (GCM10007380_20860, A0A8J3AGI4)
  1-(5-phospho-beta-D-ribosyl)-5'-AMP + H2O = 1-(5-phospho-beta-D-ribosyl)-5-[(5-phospho-beta-D-ribosylamino)methylideneamino]imidazole-4-carboxamide [RHEA:20049]
  1-(5-phospho-beta-D-ribosyl)-ATP + H2O = 1-(5-phospho-beta-D-ribosyl)-5'-AMP + diphosphate + H(+) [RHEA:22828]
Step 4 of 9: 1-(5-phosphoribosyl)-5-[(5-phosphoribosylamino)methylideneamino]imidazole-4-carboxamide isomerase (EC 5.3.1.16). Genes: hisA (GCM10007380_20880, A0A8J3EZ43)
  1-(5-phospho-beta-D-ribosyl)-5-[(5-phospho-beta-D-ribosylamino)methylideneamino]imidazole-4-carboxamide = 5-[(5-phospho-1-deoxy-D-ribulos-1-ylimino)methylamino]-1-(5-phospho-beta-D-ribosyl)imidazole-4-carboxamide [RHEA:15469]
Step 5 of 9: imidazole glycerol-phosphate synthase (EC 4.3.2.10). Genes: hisF (GCM10007380_20870, A0A8J3AHS1)
  5-[(5-phospho-1-deoxy-D-ribulos-1-ylimino)methylamino]-1-(5-phospho-beta-D-ribosyl)imidazole-4-carboxamide + L-glutamine = D-erythro-1-(imidazol-4-yl)glycerol 3-phosphate + 5-amino-1-(5-phospho-beta-D-ribosyl)imidazole-4-carboxamide + L-glutamate + H(+) [RHEA:24793]
Step 5 of 9: imidazole glycerol-phosphate synthase (EC 4.3.2.10); glutaminase (EC 3.5.1.2). Genes: hisH (GCM10007380_20890, A0A8J3APE9)
  5-[(5-phospho-1-deoxy-D-ribulos-1-ylimino)methylamino]-1-(5-phospho-beta-D-ribosyl)imidazole-4-carboxamide + L-glutamine = D-erythro-1-(imidazol-4-yl)glycerol 3-phosphate + 5-amino-1-(5-phospho-beta-D-ribosyl)imidazole-4-carboxamide + L-glutamate + H(+) [RHEA:24793]
  L-glutamine + H2O = L-glutamate + NH4(+) [RHEA:15889]
Step 6 of 9: imidazoleglycerol-phosphate dehydratase (EC 4.2.1.19). Genes: hisB (GCM10007380_20900, A0A8J3EWF7)
  D-erythro-1-(imidazol-4-yl)glycerol 3-phosphate = 3-(imidazol-4-yl)-2-oxopropyl phosphate + H2O [RHEA:11040]
Step 7 of 9: histidinol-phosphate transaminase (EC 2.6.1.9). Genes: hisC1 (GCM10007380_20970, A0A8J3EYM6)
  L-histidinol phosphate + 2-oxoglutarate = 3-(imidazol-4-yl)-2-oxopropyl phosphate + L-glutamate [RHEA:23744]
Step 8 of 9: histidinol-phosphatase (EC 3.1.3.15). Genes: hisJ (GCM10007380_20850, A0A8J3AHM1)
  L-histidinol phosphate + H2O = L-histidinol + phosphate [RHEA:14465]
Step 9 of 9: histidinol dehydrogenase (EC 1.1.1.23). Genes: hisD (GCM10007380_20910, A0A8J3EYB1)
  L-histidinol + 2 NAD(+) + H2O = L-histidine + 2 NADH + 3 H(+) [RHEA:20641]

Pathway: L-histidine biosynthesis (amino-acid biosynthesis) in Gottfriedia solisilvae.
